Protoporphyrin-IX biosynthesis in Venturia nashicola

Class: Porphyrin-containing compound metabolism. Proteins placed by automatic annotation (unreviewed entries).

Sub-pathway: 5-aminolevulinate from glycine
Step 1 of 1: 5-aminolevulinate synthase (EC 2.3.1.37). Genes: E6O75_ATG06851 (A0A4Z1P584)
  succinyl-CoA + glycine + H(+) = 5-aminolevulinate + CO2 + CoA [RHEA:12921]

Sub-pathway: coproporphyrinogen-III from 5-aminolevulinate
Step 1 of 4: porphobilinogen synthase (EC 4.2.1.24). Genes: E6O75_ATG07913 (A0A4Z1NJ27)
  2 5-aminolevulinate = porphobilinogen + 2 H2O + H(+) [RHEA:24064]
Step 2 of 4: hydroxymethylbilane synthase (EC 2.5.1.61). Genes: E6O75_ATG05826 (A0A4Z1P3E5)
  4 porphobilinogen + H2O = hydroxymethylbilane + 4 NH4(+) [RHEA:13185]
Step 4 of 4: uroporphyrinogen decarboxylase (EC 4.1.1.37). Genes: E6O75_ATG11711 (A0A4Z1P4E6)
  uroporphyrinogen III + 4 H(+) = coproporphyrinogen III + 4 CO2 [RHEA:19865]
  uroporphyrinogen I + 4 H(+) = coproporphyrinogen I + 4 CO2 [RHEA:31239]

Sub-pathway: protoporphyrin-IX from protoporphyrinogen-IX
Step 1 of 1: protoporphyrinogen oxidase (EC 1.3.3.4). Genes: E6O75_ATG11081 (A0A4Z1P1E6)
  protoporphyrinogen IX + 3 O2 = protoporphyrin IX + 3 H2O2 [RHEA:25576]

Not placed at a step:
Other members. Genes: E6O75_ATG07393 (A0A4Z1P189)
